# Nicotinate and nicotinamide metabolism - Clostridium novyi
KEGG pathway cno00760
Organism: Clostridium novyi (Prokaryotes > Bacteria > Clostridia > Clostridium)
Derived from the reference map by orthology, which does not show that the pathway is active here.
Class: Metabolism > Metabolism of cofactors and vitamins

## NAD biosynthesis, aspartate => quinolinate => NAD (module M00115, complete in this genome)
(1) L-Aspartate => Iminoaspartate. L-Aspartate + Oxygen <=> Iminoaspartate + Hydrogen peroxide (R00481, EC 1.4.3.16). Catalysed by L-aspartate oxidase: NT01CX_0089.
(2) Iminoaspartate => Quinolinate. Quinolinate + 2 H2O + Orthophosphate <=> Iminoaspartate + Glycerone phosphate (R04292, EC 2.5.1.72). Catalysed by quinolinate synthase: NT01CX_0090.
(3) Quinolinate => Nicotinate D-ribonucleotide. Nicotinate D-ribonucleotide + Diphosphate + CO2 <=> Quinolinate + 5-Phospho-alpha-D-ribose 1-diphosphate (R03348, EC 2.4.2.19). Catalysed by nicotinate-nucleotide pyrophosphorylase (carboxylating): nadC (NT01CX_0088).
(4) Nicotinate D-ribonucleotide <=> Deamino-NAD+. ATP + Nicotinate D-ribonucleotide <=> Diphosphate + Deamino-NAD+ (R03005, EC 2.7.7.18). Catalysed by nicotinate-nucleotide adenylyltransferase: nadD (NT01CX_0075).
(5) Deamino-NAD+ => NAD+. ATP + Deamino-NAD+ + L-Glutamine + H2O <=> AMP + Diphosphate + NAD+ + L-Glutamate (R00257, EC 6.3.5.1). Catalysed by NAD+ synthase (glutamine-hydrolysing): nadE (NT01CX_0103).

## Further reactions
* Nicotinate D-ribonucleotide <=> Nicotinate. Nicotinate D-ribonucleotide + Diphosphate + ADP + Orthophosphate <=> Nicotinate + 5-Phospho-alpha-D-ribose 1-diphosphate + ATP + H2O + H+ (R01724, EC 6.3.4.21). Catalysed by nicotinate phosphoribosyltransferase: NT01CX_1626.
* Nicotinate D-ribonucleoside <=> Nicotinate. Nicotinate D-ribonucleoside + Orthophosphate <=> Nicotinate + alpha-D-Ribose 1-phosphate + H+ (R02295, EC 2.4.2.1). Catalysed by purine-nucleoside phosphorylase: NT01CX_1498; purine-nucleoside phosphorylase: deoD (NT01CX_2329).
* Deamino-NAD+ => Nicotinate D-ribonucleotide. Deamino-NAD+ + H2O <=> AMP + Nicotinate D-ribonucleotide (R03004, EC 3.6.1.22). Catalysed by NAD+ diphosphatase: NT01CX_0807.
* NAD+ => Nicotinamide D-ribonucleotide. NAD+ + H2O <=> AMP + Nicotinamide D-ribonucleotide (R00103, EC 3.6.1.22). Catalysed by NAD+ diphosphatase: NT01CX_0807.
* Nicotinamide D-ribonucleotide <=> NAD+. ATP + Nicotinamide D-ribonucleotide <=> Diphosphate + NAD+ (R00137, EC 2.7.7.18). Catalysed by nicotinate-nucleotide adenylyltransferase: nadD.
* NAD+ => NADP+. ATP + NAD+ <=> ADP + NADP+ (R00104, EC 2.7.1.23). Catalysed by NAD+ kinase: NT01CX_1985.
* NAD+ => Nicotinamide. NAD+ + Histone N6-acetyl-L-lysine + H2O <=> Nicotinamide + Histone-L-lysine + O-Acetyl-ADP-ribose + H+ (R10633, EC 2.3.1.286). Catalysed by NAD-dependent protein deacetylase/lipoamidase: NT01CX_0771.
* NAD+ => Nicotinamide. NAD+ + Protein N6-acetyl-L-lysine + H2O <=> Nicotinamide + Protein lysine + O-Acetyl-ADP-ribose + H+ (R10634, EC 2.3.1.286). Catalysed by NAD-dependent protein deacetylase/lipoamidase: NT01CX_0771.
* Nicotinamide-beta-riboside <=> Nicotinamide. Nicotinamide-beta-riboside + Orthophosphate <=> Nicotinamide + alpha-D-Ribose 1-phosphate (R02294, EC 2.4.2.1). Catalysed by purine-nucleoside phosphorylase: NT01CX_1498; purine-nucleoside phosphorylase: deoD.

## Modules complete in this genome
* NAD biosynthesis, aspartate => quinolinate => NAD (M00115)
